Dimethylallyl diphosphate biosynthesis in Grosmannia clavigera kw1407

Class: Isoprenoid biosynthesis. Proteins placed by automatic annotation (unreviewed entries).

Sub-pathway: dimethylallyl diphosphate from isopentenyl diphosphate
Step 1 of 1: isopentenyl-diphosphate Delta-isomerase (EC 5.3.3.2). Genes: CMQ_4331 (F0XUW0)
  isopentenyl diphosphate = dimethylallyl diphosphate [RHEA:23284]
